Organism: Pasteurella testudinis DSM 23072. Proteins placed by automatic annotation (unreviewed entries).

Sub-pathway: D-glyceraldehyde 3-phosphate and acetaldehyde from 2-deoxy-alpha-D-ribose 1-phosphate
Step 2 of 2: deoxyribose-phosphate aldolase (EC 4.1.2.4). Genes: deoC (SAMN05660772_00075, A0A1W1UAX9), deoC (SAMN05660772_02325, A0A1W1UU95)
  2-deoxy-D-ribose 5-phosphate = D-glyceraldehyde 3-phosphate + acetaldehyde [RHEA:12821]

Pathway: 2-deoxy-D-ribose 1-phosphate degradation (carbohydrate degradation) in Pasteurella testudinis DSM 23072.
